EMBL GEMs Flavobacterium terrae DSM 18829: Methylglyoxal Metabolism
Organism: Flavobacterium terrae DSM 18829
3 reactions and 3 genes.
The model file names no subsystems; reactions are grouped by the subsystem or pathway that their identifiers have in BiGG, VMH, KEGG or MetaCyc, so a group may be only a fragment of its pathway.

1. Methylglyoxal synthase, EC 4.2.3.3
   Dihydroxyacetone phosphate → Methylglyoxal + Phosphate  (cytosol)
   Genes: WP_073310696.1 (can also be spontaneous)

2. Aldose reductase (methylglyoxal), EC 1.1.1.-
   H+ + Methylglyoxal + NADPH → Acetol + NADP+  (cytosol)
   Genes: WP_073307806.1

3. Lactoylglutathione lyase, EC 4.4.1.5
   Reduced glutathione + Methylglyoxal → (R)-S-Lactoylglutathione  (cytosol)
   Genes: WP_073309288.1

Genes: WP_073307806.1, WP_073309288.1, WP_073310696.1